Type III secretion system in Nitrincola iocasae KXZD1103

Genome GCF_008727795.1 (Gammaproteobacteria); 6 of 37 orthologous groups present.

- FlgN, Flagellar biosynthesis/type III secretory pathway chaperone FlgN (COG3418): F5I99_RS15340 (WP_151057496.1, 161 aa)
- MltE, Lytic murein transglycosylase or regulatory protein (may contain LysM/invasin domain), includes type III secretion system proteins IagB/IpgF/YsaH (COG0741): F5I99_RS09850 (WP_151055557.1, 402 aa), F5I99_RS11170 (WP_151056033.1, 647 aa)
- SctL, Flagellar biosynthesis/Type III secretion system stator protein FliH/YscL/OrgB/HrpE, SctL family (COG1317): F5I99_RS02540 (WP_151053506.1, 247 aa)
- SctN, Flagellar biosynthesis/Type III secretion system ATPase FliI/YscN/InvC/EscN, SctN family (COG1157): F5I99_RS02545 (WP_151053507.1, 462 aa)
- SctQ, Flagellar biosynthesis/Type III secretion system protein FliN/YscQ/SpaO/HrcQ, SctQ family (COG1886): F5I99_RS02570 (WP_225307517.1, 142 aa)
- YlqH, Type III secretion system substrate exporter, FlhB-like (COG2257): F5I99_RS14455 (WP_151057198.1, 92 aa)
Not found in this genome: LcrH (COG6021), LcrQ (COG6030), SctA (COG6009), SctB (COG6010), SctD (COG6011), SctE (COG5613), SctF (COG6012), SctG (COG3126), SctI (COG6013), SctJ (COG4669), SctK (COG6014), SctO (COG6015), SctP (COG6016), SctR (COG4790), SctS (COG4794), SctT (COG4791), SctU (COG4792), SctV (COG4789), SctW (COG6017), SycN (COG6023), TyeA (COG6024), YopE (COG6025), YopH (COG5599), YopM (COG4886), YopP (COG6026), YopR (COG6028), YopT (COG6029), YscB (COG6020), YscE (COG6019), YscG (COG6018), YscX (COG6022)
